Organism: Onychostoma macrolepis. Proteins placed by automatic annotation (unreviewed entries).

Sub-pathway: S-adenosyl-L-methionine from L-methionine
Step 1 of 1: methionine adenosyltransferase (EC 2.5.1.6). Genes: G5714_013248 (A0A7J6CEQ1), G5714_010665 (A0A7J6CL53), G5714_010790 (A0A7J6CLF6), G5714_006269 (A0A7J6D3K1)
  L-methionine + ATP + H2O = S-adenosyl-L-methionine + phosphate + diphosphate [RHEA:21080]

Not placed at a step:
Other members. Genes: G5714_020428 (A0A7J6BTV3)

Pathway: S-adenosyl-L-methionine biosynthesis (amino-acid biosynthesis) in Onychostoma macrolepis.
